Lipoprotein biosynthesis (signal peptide cleavage) in Xenorhabdus cabanillasii

Class: Protein modification. Proteins placed by automatic annotation (unreviewed entries).

Other members. Genes: lspA (BDD26_0751, A0A3D9UAD6)
